Organism: Trachipleistophora hominis. Proteins placed by automatic annotation (unreviewed entries).

Sub-pathway: CDP-diacylglycerol from sn-glycerol 3-phosphate
Step 3 of 3: phosphatidate cytidylyltransferase (EC 2.7.7.41). Genes: THOM_2447 (L7JT82)
  a 1,2-diacyl-sn-glycero-3-phosphate + CTP + H(+) = a CDP-1,2-diacyl-sn-glycerol + diphosphate [RHEA:16229]

Pathway: CDP-diacylglycerol biosynthesis (phospholipid metabolism) in Trachipleistophora hominis.
